Pyridoxine 5'-phosphate biosynthesis in Streptomyces silvensis

Class: Cofactor biosynthesis. Proteins placed by automatic annotation (unreviewed entries).

Sub-pathway: pyridoxine 5'-phosphate from D-erythrose 4-phosphate
Step 3 of 5: phosphoserine transaminase (EC 2.6.1.52). Genes: serC (AT728_05025, A0A0W7X9S1)
  O-phospho-L-serine + 2-oxoglutarate = 3-phosphooxypyruvate + L-glutamate [RHEA:14329]
  4-(phosphooxy)-L-threonine + 2-oxoglutarate = (R)-3-hydroxy-2-oxo-4-phosphooxybutanoate + L-glutamate [RHEA:16573]
